Organism: Sequoiadendron giganteum
Source: MapMan bin assignment (PLAZA 5.0)

Genes assigned to this bin (1):
- SEGI_35792

MapMan bin: Photosynthesis > photophosphorylation > chlororespiration > NADH dehydrogenase-like (NDH) complex > assembly and maintenance > assembly factor (CRR41)
Identifier: 1.1.8.1.6.8
Parent bin: Photosynthesis > photophosphorylation > chlororespiration > NADH dehydrogenase-like (NDH) complex > assembly and maintenance
